One subsystem of Af_c (haecon-GEM), a genome-scale metabolic model of Haemonchus contortus: 10 reactions and 8 genes.

1. NADPH:oxidized-thioredoxin oxidoreductase, EC 1.8.1.9
   H+ + NADPH + oxidized thioredoxin => NADP+ + thioredoxin  (cytosol)
   Genes: V3C99_009732
   Rhea 20345; KEGG R02016; MetaNetX MNXR104766

2. ATP:UMP phosphotransferase, EC 2.7.4.14, 2.7.4.4
   ADP + UDP <=> ATP + UMP  (cytosol)
   Genes: V3C99_013510
   Rhea 24403, 24400; KEGG R00158; MetaNetX MNXR105118

3. UTP:ammonia ligase (ADP-forming), EC 6.3.4.2
   ATP + NH3 + UTP => ADP + CTP + H+ + Pi  (cytosol)
   Genes: V3C99_016132
   Rhea 16597; KEGG R00571; MetaNetX MNXR96944

4. carbamoyl-phosphate:L-aspartate carbamoyltransferase, EC 2.1.3.2
   H+ + N-carbamoyl-L-aspartate + Pi <=> aspartate + carbamoyl-phosphate  (cytosol)
   Genes: V3C99_005746
   Rhea 20013; KEGG R01397; MetaNetX MNXR96080

5. uridine:phosphate alpha-D-ribosyltransferase, EC 2.4.2.3
   Pi + uridine <=> ribose-1-phosphate + uracil  (cytosol)
   Genes: V3C99_000905
   Rhea 24388; KEGG R01876; MetaNetX MNXR103377

6. ATP:dTMP phosphotransferase, EC 2.7.4.12, 2.7.4.9
   ADP + dTDP => ATP + dTMP  (cytosol)
   Genes: V3C99_010977
   Rhea 13520, 13517; KEGG R02094; MetaNetX MNXR97804

7. 5,10-Methylenetetrahydrofolate:dUMP C-methyltransferase, EC 2.1.1.45
   5,10-methylene-THF + dUMP => dihydrofolate + dTMP  (cytosol)
   Genes: V3C99_006240
   Rhea 12107, 12104; KEGG R02101; MetaNetX MNXR104889

8. MAR06627, EC 2.7.1.40
   dTDP + H+ + PEP => dTTP + pyruvate  (cytosol)
   Genes: V3C99_004974

9. DTMP Kinase in Mitochondria
   ATP + dTMP => ADP + dTDP  (mitochondria)
   Genes: V3C99_010977
   Rhea 13518, 13517; MetaNetX MNXR97804

10. thymidine:phosphate deoxy-alpha-D-ribosyltransferase, EC 2.4.2.1, 2.4.2.4
   2-deoxy-D-ribose-1-phosphate + thymine <=> Pi + thymidine  (cytosol)
   Rhea 16040, 16037; KEGG R01570; MetaNetX MNXR104887
   Note: reaction added by gap filling

Genes: V3C99_009732, V3C99_013510, V3C99_016132, V3C99_005746, V3C99_000905, V3C99_010977, V3C99_006240, V3C99_004974

Subsystem: Pyrimidine metabolism